Pyridoxal 5'-phosphate salvage in Fistulina hepatica ATCC 64428

Class: Cofactor metabolism. Proteins placed by automatic annotation (unreviewed entries).

Other members. Genes: FISHEDRAFT_49131 (A0A0D7A488)
